One subsystem of EMBL GEMs Dietzia alimentaria 72, a genome-scale metabolic model of Dietzia alimentaria 72: 23 reactions and 24 genes.
The model file names no subsystems; reactions are grouped by the subsystem or pathway that their identifiers have in BiGG, VMH, KEGG or MetaCyc, so a group may be only a fragment of its pathway.

reaction | equation | compartment | EC | gene rule | PMID
Alcohol dehydrogenase (ethanol, NADP) | Ethanol + NADP+ <-> Acetaldehyde + H+ + NADPH | cytosol | 1.1.1.1, 1.1.1.184, 1.1.1.2 | WP_010539788.1 or WP_010540626.1 | -
Enolase | D-Glycerate 2-phosphate <-> H2O + Phosphoenolpyruvate | cytosol | 4.2.1.11 | WP_010542383.1 | -
Pyruvate kinase | ADP + H+ + Phosphoenolpyruvate -> ATP + Pyruvate | cytosol | 2.7.1.40 | WP_010542519.1 | -
L-lactate dehydrogenase | L-Lactate + NAD+ <-> H+ + NADH + Pyruvate | cytosol | 1.1.1.27 | WP_010541218.1 or WP_010542084.1 | -
Pyruvate dehydrogenase | CoA + NAD+ + Pyruvate -> Acetyl-CoA + CO2 + NADH | cytosol | 2.3.1.12 | WP_010540517.1 and WP_010540541.1 and WP_010540897.1 | -
Pyruvate-ferredoxin oxidoreductase | CoA + Pyruvate + 2 Oxidized ferredoxin -> Acetyl-CoA + CO2 + H+ + 2 Reduced ferredoxin | cytosol | 1.2.7.1, 1.2.7.11 | - | -
Fructose-bisphosphate aldolase | D-Fructose 1,6-bisphosphate <-> Dihydroxyacetone phosphate + Glyceraldehyde 3-phosphate | cytosol | 4.1.2.13 | WP_010540823.1 | -
Triose-phosphate isomerase | Dihydroxyacetone phosphate <-> Glyceraldehyde 3-phosphate | cytosol | 5.3.1.1 | WP_010541710.1 | -
Fructose 6-phosphate aldolase | D-Fructose 6-phosphate <-> Dihydroxyacetone + Glyceraldehyde 3-phosphate | cytosol | 4.1.2 | - | -
Glyceraldehyde-3-phosphate dehydrogenase | Glyceraldehyde 3-phosphate + NAD+ + Phosphate <-> 3-Phospho-D-glyceroyl phosphate + H+ + NADH | cytosol | 1.2.1.59 | WP_010541708.1 | -
Phosphoglycerate kinase | 3-Phospho-D-glycerate + ATP <-> 3-Phospho-D-glyceroyl phosphate + ADP | cytosol | 2.7.2.3 | WP_010541709.1 | -
Fructose-bisphosphatase | D-Fructose 1,6-bisphosphate + H2O -> D-Fructose 6-phosphate + Phosphate | cytosol | 3.1.3.11 | WP_010541344.1 | -
Glucose 6 phosphate isomerase | Beta D glucose 6 phosphate <-> D-Fructose 6-phosphate | cytosol | 5.3.1.9 | - | -
Glucose-6-phosphate isomerase | D-Glucose 6-phosphate <-> D-Fructose 6-phosphate | cytosol | 5.3.1.9 | WP_010541239.1 | -
Glycine-cleavage complex | NAD+ + Dihydrolipolprotein -> H+ + NADH + Lipoylprotein | cytosol | 1.8.1.4 | - | -
Hexokinase (D-glucose:ATP) | ATP + D-Glucose -> ADP + D-Glucose 6-phosphate + H+ | cytosol | 2.7.1.2 | - | -
PEPCK re | GTP + Oxaloacetate -> CO2 + GDP + Phosphoenolpyruvate | cytosol | 4.1.1.32 | WP_010540726.1 | -
Phosphoglycerate mutase | D-Glycerate 2-phosphate <-> 3-Phospho-D-glycerate | cytosol | 5.4.2.12 | WP_010539889.1 or WP_010540524.1 or WP_010540927.1 or WP_010541765.1 or WP_029458313.1 | -
1,4-alpha-glucan branching enzyme (glycogen -> bglycogen) | Glycogen -> Branching glycogen | cytosol | 2.4.1.18 | WP_010541471.1 | -
Glycogen debranching enzyme (bglycogen -> glycogen) | Branching glycogen -> Glycogen | cytosol | 2.4.1.18 | WP_029457817.1 | -
Glycogen phosphorylase | Glycogen + Phosphate -> D-Glucose 1-phosphate | cytosol | - | WP_010541471.1 | -
Glucose-1-phosphate adenylyltransferase | ATP + D-Glucose 1-phosphate + H+ -> ADPglucose + Diphosphate | cytosol | 2.7.7.27 | WP_029458158.1 | -
Glycogen synthase (ADPGlc) | ADPglucose -> ADP + Glycogen + H+ | cytosol | 2.4.1.21 | - | -

Genes: WP_010539788.1, WP_010540626.1, WP_010542383.1, WP_010540823.1, WP_010541344.1, WP_010541708.1, WP_010541471.1, WP_029457817.1, WP_029458158.1, WP_010541218.1, WP_010542084.1, WP_010540517.1, WP_010540541.1, WP_010540897.1, WP_010540726.1, WP_010541239.1, WP_010541709.1, WP_010539889.1, WP_010540524.1, WP_010540927.1, WP_010541765.1, WP_029458313.1, WP_010542519.1, WP_010541710.1

Subsystem: Glycolysis / Gluconeogenesis